Organism: Pisum sativum
Source: MapMan bin assignment (PLAZA 5.0)

Subgroup 1 (1):
Psat5g065160

Kinase (1):
Psat7g257640

NAD-dependent dehydrogenase (3):
Psat3g074480, Psat6g116040, Psat7g154920

FAD-dependent dehydrogenase (2):
Psat6g130440 Psat6g180000

MapMan bin: Lipid metabolism > lipid degradation > glycerol metabolism
Identifier: 5.7.4
Parent bin: Lipid metabolism > lipid degradation
Child terms with annotated genes: Lipid metabolism > lipid degradation > glycerol metabolism > glycerol-3-phosphatase (1); Lipid metabolism > lipid degradation > glycerol metabolism > glycerol kinase (1); Lipid metabolism > lipid degradation > glycerol metabolism > NAD-dependent glycerol-3-phosphate dehydrogenase (3); Lipid metabolism > lipid degradation > glycerol metabolism > FAD-dependent glycerol-3-phosphate dehydrogenase (2)
